Pathway: Thiamine metabolism - Boseongicola sp. MH-Pat-all_autometa_1-3
KEGG pathway bosg00730
Organism: Boseongicola sp. MH-Pat-all_autometa_1-3 (Prokaryotes > Bacteria > Alphaproteobacteria > Boseongicola)
Genes are placed on KEGG's reference pathway by orthology. The organism may not use every step.
Only part of this genome's gene assignments is listed here.
Class: Metabolism > Metabolism of cofactors and vitamins

Reactions
  D-Glyceraldehyde 3-phosphate + Pyruvate => 1-Deoxy-D-xylulose 5-phosphate. Pyruvate + D-Glyceraldehyde 3-phosphate <=> 1-Deoxy-D-xylulose 5-phosphate + CO2 (R05636, EC 2.2.1.7). Catalysed by 1-deoxy-D-xylulose-5-phosphate synthase: dxs (GKR98_11575).
